A KEGG organism pathway
Organism: Cutibacterium granulosum (Prokaryotes > Bacteria > Actinomycetota > Cutibacterium)
Projected from a reference pathway through KEGG orthologs, so not all of it need apply to this organism.

Reaction sequence 1
(1) Pimeloyl-[acyl-carrier protein] => 8-Amino-7-oxononanoate. Pimeloyl-[acyl-carrier protein] + L-Alanine <=> 8-Amino-7-oxononanoate + Acyl-carrier protein + CO2 (R10124, EC 2.3.1.47). Catalysed by 8-amino-7-oxononanoate synthase: bioF (4412665_00275).
(2) New starting compound: Pimeloyl-CoA => 8-Amino-7-oxononanoate. Pimeloyl-CoA + L-Alanine <=> 8-Amino-7-oxononanoate + CoA + CO2 (R03210, EC 2.3.1.47). Catalysed by 8-amino-7-oxononanoate synthase: bioF.
(3) 8-Amino-7-oxononanoate => 7,8-Diaminononanoate. S-Adenosyl-L-methionine + 8-Amino-7-oxononanoate <=> S-Adenosyl-4-methylthio-2-oxobutanoate + 7,8-Diaminononanoate (R03231, EC 2.6.1.62). Catalysed by adenosylmethionine---8-amino-7-oxononanoate aminotransferase: bioA (4412665_01727).
(4) 7,8-Diaminononanoate => Dethiobiotin. ATP + 7,8-Diaminononanoate + CO2 <=> ADP + Orthophosphate + Dethiobiotin (R03182, EC 6.3.3.3). Catalysed by dethiobiotin synthetase: bioD (4412665_01726).
(5) Dethiobiotin => Biotin. Dethiobiotin + Sulfur donor + 2 S-Adenosyl-L-methionine + 2 e- + 2 H+ <=> Biotin + 2 L-Methionine + 2 5'-Deoxyadenosine (R01078, EC 2.8.1.6). Catalysed by biotin synthase: bioB (4412665_01526).

Further reactions
* Malonyl-[acp] methyl ester => 3-Ketoglutaryl-[acp] methyl ester. Malonyl-[acp] methyl ester + Malonyl-[acyl-carrier protein] <=> 3-Ketoglutaryl-[acp] methyl ester + CO2 + Acyl-carrier protein (R10115, EC 2.3.1.179). Catalysed by 3-oxoacyl-[acyl-carrier-protein] synthase II: fabF (4412665_01177).
* Glutaryl-[acp] methyl ester => 3-Ketopimeloyl-[acp] methyl ester. Glutaryl-[acp] methyl ester + Malonyl-[acyl-carrier protein] <=> 3-Ketopimeloyl-[acp] methyl ester + CO2 + Acyl-carrier protein (R10119, EC 2.3.1.179). Catalysed by 3-oxoacyl-[acyl-carrier-protein] synthase II: fabF.
* Pimelate => Pimeloyl-CoA. ATP + Pimelate + CoA <=> AMP + Diphosphate + Pimeloyl-CoA (R03209, EC 6.2.1.14). Catalysed by 6-carboxyhexanoate--CoA ligase: bioW (4412665_00276).
* 8-Amino-7-(carboxyamino)nonanoate => Dethiobiotin. 8-Amino-7-(carboxyamino)nonanoate + ATP <=> Dethiobiotin + ADP + Orthophosphate (R12934, EC 6.3.3.3). Catalysed by dethiobiotin synthetase: bioD.
* Biotin => Biotinyl-5'-AMP. ATP + Biotin <=> Diphosphate + Biotinyl-5'-AMP (R01074, EC 6.3.4.15). Catalysed by BirA family transcriptional regulator, biotin operon repressor / biotin---[acetyl-CoA-carboxylase] ligase: birA (4412665_01713).
* Biotinyl-5'-AMP => Holo-[carboxylase]. Biotinyl-5'-AMP + Apo-[carboxylase] <=> AMP + Holo-[carboxylase] (R05145, EC 6.3.4.15). Catalysed by BirA family transcriptional regulator, biotin operon repressor / biotin---[acetyl-CoA-carboxylase] ligase: birA.

This pathway is Biotin metabolism - Cutibacterium granulosum.
KEGG pathway cgrn00780
Class: Metabolism > Metabolism of cofactors and vitamins

Modules complete in this genome
* Biotin biosynthesis, pimeloyl-ACP/CoA => biotin (M00123)
* Biotin biosynthesis, BioW pathway, pimelate => pimeloyl-CoA => biotin (M00577)
